Organism: Digitaria exilis
Source: MapMan bin assignment (PLAZA 5.0)

Genes assigned to this bin (1):
- Dexi9B01G0039990

MapMan bin: Coenzyme metabolism > iron-sulfur cluster assembly machinery > mitochondrial ISC system > assembly phase > assembly factor (ISD11)
Identifier: 7.11.2.1.4
Parent bin: Coenzyme metabolism > iron-sulfur cluster assembly machinery > mitochondrial ISC system > assembly phase
